Organism: Actinomadura rayongensis. Proteins placed by automatic annotation (unreviewed entries).

Other members. Genes: lspA (GQ466_08485, A0A6I4WBF9)

Pathway: lipoprotein biosynthesis (signal peptide cleavage) (protein modification) in Actinomadura rayongensis.
